Pathway: Biosynthesis of various antibiotics - Pseudomonas sessilinigenes
KEGG pathway psep00998
Organism: Pseudomonas sessilinigenes (Prokaryotes > Bacteria > other Gammaproteobacteria > Pseudomonas)
The steps and any description are KEGG's general ones. This genome's genes are matched to them by orthology.
Class: Metabolism > Biosynthesis of other secondary metabolites

## Reactions
Anthraniloyl-CoA => 2-Methylquinolin-4-ol. Anthraniloyl-CoA + 2 Malonyl-CoA <=> 2-Methylquinolin-4-ol + 3 CO2 + 3 CoA (R12049, EC 2.3.1.-). Catalysed by acyl carrier protein: C4K39_0481, C4K39_0482, C4K39_1637, C4K39_1873.
O-Phospho-L-serine => N-[(2S)-2-Amino-2-carboxyethyl]-L-glutamate. O-Phospho-L-serine + L-Glutamate <=> N-[(2S)-2-Amino-2-carboxyethyl]-L-glutamate + Orthophosphate (R11705, EC 2.5.1.140). Catalysed by N-(2-amino-2-carboxyethyl)-L-glutamate synthase: C4K39_2797.

## Compounds on the reference map, across all species
ATP; Pyruvate; Acetyl-CoA; L-Glutamate; 2-Oxoglutarate; Oxaloacetate; L-Aspartate; FMN; L-Arginine; L-Serine; Phosphoenolpyruvate; L-Ornithine; L-Tyrosine; Malonyl-CoA; D-Fructose 6-phosphate; Nitrite; D-Glucose 6-phosphate; Anthranilate; Isopentenyl diphosphate; 3-Phospho-D-glycerate; Chorismate; Prephenate; D-Erythrose 4-phosphate; Geranylgeranyl diphosphate; L-Aspartate 4-semialdehyde; trans,trans-Farnesyl diphosphate; O-Acetyl-L-serine; O-Phospho-L-serine; 3-(4-Hydroxyphenyl)pyruvate; Puromycin; Pentalenene; Anthraniloyl-CoA; 3-Phosphonopyruvate; Phosphonoacetaldehyde; L-2,3-Diaminopropanoate; N(omega)-Hydroxyarginine; 2-Hydroxyethylphosphonate; (S)-2-Hydroxypropylphosphonate; Fosfomycin; 3'-Keto-3'-deoxy-ATP; 3'-Keto-3'-deoxy-AMP; 3'-Amino-3'-deoxy-AMP; N6,N6,O-Tridemethylpuromycin-5'-phosphate; N-Acetyl-N6,N6,O-tridemethylpuromycin-5'-phosphate; N-Acetyl-N6,O-didemethylpuromycin-5'-phosphate; N-Acetyl-O-demethylpuromycin-5'-phosphate; N-Acetyl-O-demethylpuromycin; N-Acetylpuromycin; Hydroxyurea; Cycloserine; Fumagillin; Aurachin D; 3-Amino-4-hydroxybenzoate; Kanosamine; Kanosamine 6-phosphate; Terpentetriene; Terpentedienyl diphosphate; Pentalen-13-al; Pentalenolactone F; Pentalenolactone D; 1-Deoxy-11-oxopentalenate; Neopentalenolactone D; 1-Deoxy-11beta-hydroxypentalenate; 1-Deoxypentalenate; Pentalenate; Pentalenolactone; O-Ureido-L-serine; O-Ureido-D-serine; 3-Dehydro-D-glucose 6-phosphate; L-Dihydroanticapsin; L-Anticapsin; Bacilysin; 3-[(4R)-4-Hydroxycyclohexa-1,5-dien-1-yl]-2-oxopropanoate; N3-Fumaroyl-L-2,3-diaminopropanoate; Dapdiamide A; Dapdiamide B; Dapdiamide C; 3-{[(2E)-4-Amino-4-oxobut-2-enoyl]amino}-L-alanine; 3-[(1E,4R)-4-Hydroxycyclohex-2-en-1-ylidene]-2-oxopropanoate; (3E)-3-[(1R,5R,6S)-5-Hydroxy-7-oxabicyclo[4.1.0]heptan-2-ylidene]-2-oxopropanoate; 3-[(1R,2S,5R,6S)-5-Hydroxy-7-oxabicyclo[4.1.0]heptan-2-yl]-2-oxopropanoate; Terpentecin; Aurachin B; 4-Hydroxy-2-methyl-3-oxo-4-[(2E,6E)-farnesyl]-3,4-dihydroquinoline 1-oxide; Aurachin C; N-[(2S)-2-Amino-2-carboxyethyl]-L-glutamate; 8-Amino-8-demethylriboflavin; Roseoflavin; 8-Demethyl-8-(methylamino)riboflavin; 8-Demethyl-8-formylriboflavin 5'-phosphate; 8-Carboxy-8-demethylriboflavin 5'-phosphate; 8-Amino-8-demethylriboflavin 5'-phosphate; 2-Methylquinolin-4-ol; Aurachin B epoxide; Aurachin A; Cytidine 5'-{[hydroxy(2-hydroxyethyl)phosphonoyl]phosphate}; Cytidine 5'-({hydroxy[(S)-2-hydroxypropyl]phosphonoyl}phosphate); (2S)-2-Nitrobutanedioate; Cremeomycin; 3-Amino-2-hydroxy-4-methoxybenzoate; 3-Amino-2,4-dihydroxybenzoate; (+)-exo-beta-Bergamotene; Fumagillol; 5-Dehydrofumagillol; 5-Dehydro-6-demethoxyfumagillol; 5-Dehydro-6-demethoxy-6-hydroxyfumagillol; Prefumagillin; Dodecapentaenoyl-[acyl-carrier protein]

## Drugs
Puromycin (USAN)

## Related pathways
Glycolysis / Gluconeogenesis; Citrate cycle (TCA cycle); Pentose phosphate pathway; Arginine biosynthesis; Alanine, aspartate and glutamate metabolism; Glycine, serine and threonine metabolism; Phenylalanine, tyrosine and tryptophan biosynthesis; Phosphonate and phosphinate metabolism; Terpenoid backbone biosynthesis
